EMBL GEMs Neptunomonas antarctica S3 22: Glycine, serine, alanine, and threonine metabolism
Organism: Neptunomonas antarctica S3 22
4 reactions and 3 genes.
The model file names no subsystems; reactions are grouped by the subsystem or pathway that their identifiers have in BiGG, VMH, KEGG or MetaCyc, so a group may be only a fragment of its pathway.

- L-2-Amino-3-oxobutanoate + Coenzyme A -> Acetyl-CoA + Glycine in the cytosol. Glycine C acetyltransferase  irreversible (EC 2.3.1.37), encoded by WP_054341867.1.
- L-Homoserine + Nicotinamide adenine dinucleotide <-> L-Aspartate 4-semialdehyde + H+ + Nicotinamide adenine dinucleotide - reduced in the cytosol. HSDx (EC 1.1.1.3), encoded by WP_054342864.1.
- L-Allo-threonine -> Acetaldehyde + Glycine in the cytosol. L-allo-Threonine Aldolase (EC 4.1.2.5), encoded by WP_054342738.1.
- L-Threonine -> Acetaldehyde + Glycine in the cytosol. Threonine aldolase (EC 4.1.2.5), encoded by WP_054342738.1.

Genes: WP_054341867.1, WP_054342864.1, WP_054342738.1